Organism: Kitasatospora aureofaciens. Proteins placed by automatic annotation (unreviewed entries).

Sub-pathway: L-seryl-tRNA(Sec) from L-serine and tRNA(Sec)
Step 1 of 1: serine--tRNA ligase (EC 6.1.1.11). Genes: serS (HS99_0031740, A0A1E7N467)
  tRNA(Ser) + L-serine + ATP = L-seryl-tRNA(Ser) + AMP + diphosphate + H(+) [RHEA:12292]
  tRNA(Sec) + L-serine + ATP = L-seryl-tRNA(Sec) + AMP + diphosphate + H(+) [RHEA:42580]

Pathway: selenocysteinyl-tRNA(Sec) biosynthesis (aminoacyl-trna biosynthesis) in Kitasatospora aureofaciens.
